Organism: Sander lucioperca. Proteins placed by automatic annotation (unreviewed entries).

Sub-pathway: dopamine from L-tyrosine
Step 1 of 2: tyrosine 3-monooxygenase (EC 1.14.16.2). Genes: th (A0A8C9WVK8)
  (6R)-L-erythro-5,6,7,8-tetrahydrobiopterin + L-tyrosine + O2 = (4aS,6R)-4a-hydroxy-L-erythro-5,6,7,8-tetrahydrobiopterin + L-dopa [RHEA:18201]

Pathway: dopamine biosynthesis (catecholamine biosynthesis) in Sander lucioperca.
